# Nucleotide metabolism > pyrimidines > catabolism > dihydopyrimidine aminohydrolase (PYD2)

Organism: Aquilegia oxysepala
Source: MapMan bin assignment (PLAZA 5.0)

Genes assigned to this bin (1):
- Aqoxy2G00403

Identifier: 6.2.4.4
Parent bin: Nucleotide metabolism > pyrimidines > catabolism
